Protein biosynthesis > organelle machinery > mitochondrial ribosome biogenesis > small ribosomal subunit proteome > component mS86
Arabidopsis thaliana, MapMan bin assignment (MapMan store resource 532)

Identifier: 17.6.1.3.35
Parent bin: Protein biosynthesis > organelle machinery > mitochondrial ribosome biogenesis > small ribosomal subunit proteome

Genes assigned to this bin (1):
- AT1G47278 (uncharacterized protein)
